Target: Cited4
Organism: Rattus norvegicus (translated from human by orthology)
Evidence: text mining, prediction, high-throughput screens or automatic expansion of pathway diagrams; not curated as such by hand
Identifier: Q99MA0
Protein name: Cbp/p300-interacting transactivator 4

Text-mined or predicted regulation:
Tal1 regulates transcription of Cited4 [PAZAR, DoRothEA confidence D; PMID 21795385]
Tp53 (Cellular tumor antigen p53) regulates transcription of Cited4 [PAZAR, DoRothEA confidence D; PMID 21394211]
Transcription factors without a cited paper, each regulates transcription of Cited4: A0A8I5ZMQ8, E2f4, Egr1, Esr1, Fos, Foxa1, Gata2, Gata3, Hnf4a, Mitf, Tfap2c [PAZAR, DoRothEA confidence D]; Zc3h8 [ReMap, DoRothEA confidence D]